Organism: Flavobacterium psychrotolerans. Proteins placed by automatic annotation (unreviewed entries).

Sub-pathway: L-serine from 3-phospho-D-glycerate
Step 2 of 3: phosphoserine transaminase (EC 2.6.1.52). Genes: serC (DB895_08350, A0A2U1JJ55)
  O-phospho-L-serine + 2-oxoglutarate = 3-phosphooxypyruvate + L-glutamate [RHEA:14329]
  4-(phosphooxy)-L-threonine + 2-oxoglutarate = (R)-3-hydroxy-2-oxo-4-phosphooxybutanoate + L-glutamate [RHEA:16573]
Step 3 of 3: phosphoserine phosphatase (EC 3.1.3.3). Genes: serB (DB895_01950, A0A2U1JPF4)
  O-phospho-L-serine + H2O = L-serine + phosphate [RHEA:21208]
  O-phospho-D-serine + H2O = D-serine + phosphate [RHEA:24873]

Pathway: L-serine biosynthesis (amino-acid biosynthesis) in Flavobacterium psychrotolerans.
